A KEGG organism pathway
Organism: Peribacillus psychrosaccharolyticus (Prokaryotes > Bacteria > Bacilli > Peribacillus)
The steps and any description are KEGG's general ones. This genome's genes are matched to them by orthology.

Reaction sequence 1 (genes listed for only part of it):
1. Pyruvate => (R)-2-Methylmalate. Reaction R07399. No gene is listed for this step.
2. (R)-2-Methylmalate <=> 2-Methylmaleate. (R)-2-Methylmalate <=> 2-Methylmaleate + H2O (R03896, EC 4.2.1.35). Catalysed by 3-isopropylmalate/(R)-2-methylmalate dehydratase large subunit: leuC (I6J18_18975); 3-isopropylmalate/(R)-2-methylmalate dehydratase small subunit: leuD (I6J18_18980).
3. 2-Methylmaleate <=> D-erythro-3-Methylmalate. 2-Methylmaleate + H2O <=> D-erythro-3-Methylmalate (R03898, EC 4.2.1.35). Catalysed by 3-isopropylmalate/(R)-2-methylmalate dehydratase large subunit: leuC; 3-isopropylmalate/(R)-2-methylmalate dehydratase small subunit: leuD.
4. D-erythro-3-Methylmalate <=> 2-Oxobutanoate. 2-Oxobutanoate + CO2 + NADH + H+ <=> D-erythro-3-Methylmalate + NAD+ (R00994, EC 1.1.1.85). Catalysed by 3-isopropylmalate dehydrogenase: leuB (I6J18_18970).

Further reactions:
- Pyruvate => Parapyruvate. Parapyruvate <=> 2 Pyruvate (R00008, EC 4.1.3.17). Catalysed by 4-hydroxy-4-methyl-2-oxoglutarate aldolase: I6J18_13265.
- Pyruvate => (S)-2-Acetolactate. (S)-2-Acetolactate + CO2 <=> 2 Pyruvate (R00226, EC 2.2.1.6). Catalysed by acetolactate synthase I/II/III large subunit: ilvB (I6J18_18950); acetolactate synthase I/III small subunit: ilvN (I6J18_18955).
- Itaconate <=> Itaconyl-CoA. ATP + Itaconate + CoA <=> ADP + Orthophosphate + Itaconyl-CoA (R02404, EC 6.2.1.5). Catalysed by succinyl-CoA synthetase alpha subunit: sucD (I6J18_06675); succinyl-CoA synthetase beta subunit: sucC (I6J18_06680).

The pathway described above: C5-Branched dibasic acid metabolism - Peribacillus psychrosaccharolyticus
KEGG pathway ppsr00660
Class: Metabolism > Carbohydrate metabolism
